L-isoleucine biosynthesis in Dyella marensis

Class: Amino-acid biosynthesis. Proteins placed by automatic annotation (unreviewed entries).

Sub-pathway: 2-oxobutanoate from L-threonine
Step 1 of 1: threonine ammonia-lyase (EC 4.3.1.19). Genes: ilvA (SAMN02799615_04073, A0A1I2JNM5)
  L-threonine = 2-oxobutanoate + NH4(+) [RHEA:22108]

Sub-pathway: L-isoleucine from 2-oxobutanoate
Step 1 of 4: acetolactate synthase (EC 2.2.1.6). Genes: SAMN02799615_04072 (A0A1I2JMI5), SAMN02799615_04071 (A0A1I2JNJ8)
  2 pyruvate + H(+) = (2S)-2-acetolactate + CO2 [RHEA:25249]
Step 2 of 4: ketol-acid reductoisomerase (NADP(+)) (EC 1.1.1.86); ketol-acid reductoisomerase [NAD(P)(+)] (EC 1.1.1.383). Genes: ilvC (SAMN02799615_04070, A0A1I2JHJ6)
  (2R)-2,3-dihydroxy-3-methylbutanoate + NADP(+) = (2S)-2-acetolactate + NADPH + H(+) [RHEA:22068]
  (2R,3R)-2,3-dihydroxy-3-methylpentanoate + NADP(+) = (S)-2-ethyl-2-hydroxy-3-oxobutanoate + NADPH + H(+) [RHEA:13493]
Step 3 of 4: dihydroxy-acid dehydratase (EC 4.2.1.9). Genes: ilvD (SAMN02799615_04069, A0A1I2JJ87)
  (2R)-2,3-dihydroxy-3-methylbutanoate = 3-methyl-2-oxobutanoate + H2O [RHEA:24809]
  (2R,3R)-2,3-dihydroxy-3-methylpentanoate = (S)-3-methyl-2-oxopentanoate + H2O [RHEA:27694]
Step 4 of 4: branched-chain-amino-acid transaminase (EC 2.6.1.42). Genes: ilvE (SAMN02799615_03004, A0A1I2HI57)
  L-leucine + 2-oxoglutarate = 4-methyl-2-oxopentanoate + L-glutamate [RHEA:18321]
  L-valine + 2-oxoglutarate = 3-methyl-2-oxobutanoate + L-glutamate [RHEA:24813]
  L-isoleucine + 2-oxoglutarate = (S)-3-methyl-2-oxopentanoate + L-glutamate [RHEA:24801]
Step 4 of 4: branched-chain-amino-acid transaminase (EC 2.6.1.42). Genes: ilvE (SAMN02799615_04065, A0A1I2JHF1)
  L-isoleucine + 2-oxoglutarate = (S)-3-methyl-2-oxopentanoate + L-glutamate [RHEA:24801]
  L-valine + 2-oxoglutarate = 3-methyl-2-oxobutanoate + L-glutamate [RHEA:24813]
  L-leucine + 2-oxoglutarate = 4-methyl-2-oxopentanoate + L-glutamate [RHEA:18321]
